A KEGG organism pathway
Organism: Methanolobus sediminis (Prokaryotes > Archaea > Methanobacteriota > Methanolobus)
Genes are placed on KEGG's reference pathway by orthology. The organism may not use every step.

[Interactions and regulation (reference wiring, genes placed by orthology)]
* RE474_10365 [cheA] activates RE474_10375 [cheY] and RE474_10370 [cheB] by phosphorylation.
* RE474_10370 [cheB] activates and inhibits RE474_01795 [mcp] group (RE474_01795 [mcp], RE474_02205 [mcp], RE474_04585 [mcp], RE474_13250 [mcp]) by demethylation.
* RE474_01795 [mcp] group activates the complex of RE474_01790 [cheW]/RE474_02215 [cheW]/RE474_12705 [cheW] + RE474_10365 [cheA].
* RE474_10375 [cheY] dissociates from RE474_10325 [cheC] group (RE474_10325 [cheC], RE474_10340 [cheC], RE474_10345 [cheC], RE474_10360 [cheC]).
* RE474_10325 [cheC] group binds RE474_10335 [cheD].
* RE474_10335 [cheD] activates RE474_01795 [mcp] group.
* RE474_02220 [cheR]/RE474_10350 [cheR] activates and inhibits RE474_01795 [mcp] group by methylation.

[Genes]
* RE474_01795: methyl-accepting chemotaxis protein [K03406]
* RE474_02205: methyl-accepting chemotaxis protein [K03406]
* RE474_04585: methyl-accepting chemotaxis protein [K03406]
* RE474_13250: Cache 3/Cache 2 fusion domain-containing protein [K03406]
* RE474_10365: chemotaxis protein CheA [K03407; EC 2.7.13.3]
* RE474_01790: chemotaxis protein CheW [K03408]
* RE474_02215: chemotaxis protein CheW [K03408]
* RE474_12705: chemotaxis protein CheW [K03408]
* RE474_10375: response regulator [K03413]
* RE474_10325: chemotaxis protein CheC [K03410]
* RE474_10340: chemotaxis protein CheC [K03410]
* RE474_10345: chemotaxis protein CheC [K03410]
* RE474_10360: chemotaxis protein CheC [K03410]
* RE474_10370: chemotaxis response regulator protein-glutamate methylesterase [K03412; EC 3.1.1.61, 3.5.1.44]
* RE474_10335: chemotaxis protein CheD [K03411; EC 3.5.1.44]
* RE474_02220: CheR family methyltransferase [K00575; EC 2.1.1.80]
* RE474_10350: protein-glutamate O-methyltransferase CheR [K00575; EC 2.1.1.80]

Name of this pathway: Bacterial chemotaxis - Methanolobus sediminis
KEGG pathway mseb02030
Class: Cellular Processes > Cell motility
